A KEGG organism pathway
Organism: Zerene cesonia (dogface butterfly) (Eukaryotes > Animals > Insects > Lepidoptera)
The steps and any description are KEGG's general ones. This genome's genes are matched to them by orthology.

[Interactions and regulation (reference wiring, genes placed by orthology)]
  mei-41 phosphorylates Fancm and FANCI.
  Fancm binds MHF1/MHF2.
  mei-41 phosphorylates 119834512 [BRCA1].
  The complex of Usp1 + 119836690 [WDR48] inhibits Fancl.
  The complex of Fancm + Fancl + 119837111 [UBE2T] + MHF1/MHF2 ubiquitinates FANCI and FANCD2.
  FANCD2 activates 119838188 [BRCA2] and 119832059 [FAN1].
  119838188 [BRCA2] activates spn-A.
  119832059 [FAN1] activates the complex of Mlh1 + Pms2.
  The complex of Blm + 119840275 [RMI1] + 119831636 [RMI2] + Top3alpha/Top3beta/119837265 [TOP3] binds Fancm and RpA-70/RPA2.
  119833005 [BRIP1] binds 119838188 [BRCA2].
  119833005 [BRIP1] activates the complex of Mlh1 + Pms2.
  119838188 [BRCA2] activates 119829109 [RAD51L2].

[Genes]
  mei-41 (119832351): serine/threonine-protein kinase ATR [K06640; EC 2.7.11.1]
  Fancm (119840503): Fanconi anemia group M protein homolog [K10896]
  MHF1 (119830747): centromere protein S-like [K11511]
  MHF2 (119831795): centromere protein X-like [K15360]
  Fancl (119840705): E3 ubiquitin-protein ligase FANCL isoform X1 [K10606; EC 2.3.2.27]
  119836690: WD repeat-containing protein 48 homolog [K15361]
  Usp1 (119840521): ubiquitin carboxyl-terminal hydrolase 1 [K11832; EC 3.4.19.12]
  119837111: ubiquitin-conjugating enzyme E2 T-like [K13960; EC 2.3.2.23]
  FANCI (119832550): Fanconi anemia group I protein homolog [K10895]
  FANCD2 (119830332): Fanconi anemia group D2 protein [K10891]
  119838188: breast cancer type 2 susceptibility protein-like [K08775]
  119829109: DNA repair protein RAD51 homolog 3-like [K10870]
  spn-A (119828673): DNA repair protein RAD51 homolog 1 [K04482]
  119834512: breast cancer type 1 susceptibility protein homolog [K10605; EC 2.3.2.27]
  119833005: Fanconi anemia group J protein homolog isoform X1 [K15362; EC 5.6.2.3]
  119832059: fanconi-associated nuclease 1-like isoform X1 [K15363; EC 3.1.21.-, 3.1.4.1]
  Mlh1 (119837780): DNA mismatch repair protein Mlh1 [K08734]
  Pms2 (119840827): mismatch repair endonuclease PMS2 [K10858]
  Rev1 (119833125): DNA repair protein REV1 [K03515; EC 2.7.7.-]
  DNApol-zeta (119840353): DNA polymerase zeta catalytic subunit [K02350; EC 2.7.7.7]
  DNApol-eta (119835231): DNA polymerase eta [K03509; EC 2.7.7.7]
  PolI (119828448): DNA polymerase iota [K03510; EC 2.7.7.7]
  119832408: DNA polymerase nu-like [K16618; EC 2.7.7.7]
  119840275: recQ-mediated genome instability protein 1-like isoform X1 [K10990]
  119831636: uncharacterized protein LOC119831636 [K15365]
  Top3alpha (119832570): DNA topoisomerase 3-alpha [K03165; EC 5.6.2.1]
  119837265: DNA topoisomerase 3-beta-like [K03165; EC 5.6.2.1]
  Top3beta (119837417): DNA topoisomerase 3-beta-1 [K03165; EC 5.6.2.1]
  Blm (119839704): Bloom syndrome protein homolog isoform X1 [K10901; EC 5.6.2.4]
  RpA-70 (119830814): replication protein A 70 kDa DNA-binding subunit [K07466]
  RPA2 (119830627): replication protein A 32 kDa subunit [K10739]
  mus81 (119834043): crossover junction endonuclease MUS81 [K08991; EC 3.1.22.-]
  mms4 (119833578): crossover junction endonuclease EME1 [K10882; EC 3.1.22.-]
  119834610: DNA repair endonuclease XPF-like isoform X1 [K10848; EC 3.1.-.-]
  mei-9 (119834611): DNA repair endonuclease XPF-like [K10848; EC 3.1.-.-]
  Ercc1 (119840398): DNA excision repair protein ERCC-1 [K10849]
  slx1 (119833416): structure-specific endonuclease subunit SLX1 homolog [K15078; EC 3.6.1.-]

The pathway described above: Fanconi anemia pathway - Zerene cesonia (dogface butterfly)
KEGG pathway zce03460
Class: Genetic Information Processing > Replication and repair
